Biotin biosynthesis in Paracoccus denitrificans PD1222

Class: Cofactor biosynthesis. Proteins placed by automatic annotation (unreviewed entries).

Sub-pathway: 7,8-diaminononanoate from 8-amino-7-oxononanoate (SAM route)
Step 1 of 1: adenosylmethionine--8-amino-7-oxononanoate transaminase (EC 2.6.1.62). Genes: bioA (Pden_2919, A1B659)
  (8S)-8-amino-7-oxononanoate + S-adenosyl-L-methionine = S-adenosyl-4-methylsulfanyl-2-oxobutanoate + (7R,8S)-7,8-diammoniononanoate [RHEA:16861]

Sub-pathway: biotin from 7,8-diaminononanoate
Step 1 of 2: dethiobiotin synthase (EC 6.3.3.3). Genes: bioD (Pden_2918, A1B658)
  (7R,8S)-7,8-diammoniononanoate + CO2 + ATP = (4R,5S)-dethiobiotin + ADP + phosphate + 3 H(+) [RHEA:15805]
  (7R,8S)-8-amino-7-(carboxyamino)nonanoate + ATP = (4R,5S)-dethiobiotin + ADP + phosphate + H(+) [RHEA:63684]
